One subsystem of Zebrafish-GEM, a genome-scale metabolic model of Danio rerio, version 2.1.0: 4 reactions and 3 genes.

1. lanosterol D24-reductase, EC 1.3.1.72
   5alpha-cholesta-7,24-dien-3beta-ol + H+ + NADPH => lathosterol + NADP+  (cytosol)
   Genes: dhcr24
   Evidence: PMID 7946524

2. lathosterol,ferrocytochrome b5:oxygen oxidoreductase 5,6-dehydrogenating, EC 1.14.19.20
   H+ + lathosterol + NADH + O2 => 2 H2O + NAD+ + provitamin D3  (cytosol)
   Genes: sc5d
   Evidence: PMID 11731337, 7946524

3. cholesterol:NADP+ delta7-oxidoreductase, EC 1.3.1.21
   H+ + NADPH + provitamin D3 => cholesterol + NADP+  (cytosol)
   Genes: dhcr7
   Evidence: PMID 15670717, 7946524, 9465114

4. lathosterol,ferrocytochrome b5:oxygen oxidoreductase 5,6-dehydrogenating, EC 1.14.19.20
   H+ + lathosterol + NADPH + O2 => 2 H2O + NADP+ + provitamin D3  (cytosol)
   Genes: sc5d
   Evidence: PMID 11731337, 7946524

Subsystem: Cholesterol biosynthesis 2